Organism: Tepidanaerobacter syntrophicus. Proteins placed by automatic annotation (unreviewed entries).

Sub-pathway: propanoate from L-threonine
Step 1 of 4: threonine ammonia-lyase (EC 4.3.1.19). Genes: TSYNT_7275 (A0A0U9HEL6)
  L-threonine = 2-oxobutanoate + NH4(+) [RHEA:22108]

Pathway: L-threonine degradation via propanoate pathway (amino-acid degradation) in Tepidanaerobacter syntrophicus.
